# Cell wall organisation > cellulose > cellulose synthase complex (CSC) > microtubule-dependent CSC insertion

Organism: Tarenaya hassleriana
Source: MapMan bin assignment (PLAZA 5.0)

Cell wall organisation > cellulose > cellulose synthase complex (CSC) > microtubule-dependent CSC insertion > microtubule-interacting protein (CC) (3):
THA.LOC104804214, THA.LOC104812578, THA.LOC104814169

Cell wall organisation > cellulose > cellulose synthase complex (CSC) > microtubule-dependent CSC insertion > regulatory protein (CSI) (5):
- THA.LOC104804152
- THA.LOC104800208
- THA.LOC104807707
- THA.LOC104806830
- THA.LOC104813670

Cell wall organisation > cellulose > cellulose synthase complex (CSC) > microtubule-dependent CSC insertion > regulatory protein (CMU) (6):
- THA.LOC104801364
- THA.LOC104805393
- THA.LOC104806446
- THA.LOC104815176
- THA.LOC104824977
- THA.LOC104824978

Cell wall organisation > cellulose > cellulose synthase complex (CSC) > microtubule-dependent CSC insertion > matrix polysaccharide-trafficking kinesin (FRA) (2):
THA.LOC104801431, THA.LOC104827303

Identifier: 21.1.1.4
Parent bin: Cell wall organisation > cellulose > cellulose synthase complex (CSC)
Child terms with annotated genes: Cell wall organisation > cellulose > cellulose synthase complex (CSC) > microtubule-dependent CSC insertion > microtubule-interacting protein (CC) (3); Cell wall organisation > cellulose > cellulose synthase complex (CSC) > microtubule-dependent CSC insertion > regulatory protein (CSI) (5); Cell wall organisation > cellulose > cellulose synthase complex (CSC) > microtubule-dependent CSC insertion > regulatory protein (CMU) (6); Cell wall organisation > cellulose > cellulose synthase complex (CSC) > microtubule-dependent CSC insertion > matrix polysaccharide-trafficking kinesin (FRA) (2)
